Organism: Amnibacterium setariae. Proteins placed by automatic annotation (unreviewed entries).

Sub-pathway: phenylpyruvate from prephenate
Step 1 of 1: prephenate dehydratase (EC 4.2.1.51). Genes: D1781_00600 (A0A3A1U6T2)
  prephenate + H(+) = 3-phenylpyruvate + CO2 + H2O [RHEA:21648]

Pathway: L-phenylalanine biosynthesis (amino-acid biosynthesis) in Amnibacterium setariae.
